One subsystem of EMBL GEMs Catalinimonas alkaloidigena DSM 25186, a genome-scale metabolic model of Catalinimonas alkaloidigena DSM 25186: 68 reactions and 4 genes.
The model file names no subsystems; reactions are grouped by the subsystem or pathway that their identifiers have in BiGG, VMH, KEGG or MetaCyc, so a group may be only a fragment of its pathway.

1. 3 hydroxyphenylacetic acid transport via diffusion extracellular to periplasm
   3 Hydroxyphenylacetic acid [extracellular space] <-> 3 Hydroxyphenylacetic acid [periplasm]
   Genes: WP_089686747.1

2. 5-Dehydro-D-gluconate transport via diffusion (extracellular to periplasm)
   5-Dehydro-D-gluconate [extracellular space] <-> 5-Dehydro-D-gluconate [periplasm]

3. Acetate transport via diffusion (extracellular to periplasm)
   Acetate [extracellular space] <-> Acetate [periplasm]
   Genes: WP_089677871.1 or WP_089684089.1

4. Adenine transport via diffusion (extracellular to periplasm)
   Adenine [extracellular space] <-> Adenine [periplasm]

5. L-asparagine transport via diffusion (extracellular to periplasm)
   L-Asparagine [extracellular space] <-> L-Asparagine [periplasm]

6. Arsenite transport via diffusion (extracellular to periplasm)
   Arsenite [extracellular space] <-> Arsenite [periplasm]

7. Butyrate transport via diffusion (extracellular to periplasm)
   Butyrate (n-C4:0) [extracellular space] <-> Butyrate (n-C4:0) [periplasm]
   Genes: WP_089677871.1 or WP_089684089.1

8. Calcium (Ca+2) transport via diffusion (extracellular to periplasm), EC 3.6.3.8
   Calcium [extracellular space] <-> Calcium [periplasm]
   Genes: WP_089677871.1 or WP_089684089.1

9. Cadmium (Cd+2) transport via diffusion (extracellular to periplasm)
   Cadmium [extracellular space] <-> Cadmium [periplasm]
   Genes: WP_089677871.1 or WP_089684089.1

10. Citrate transport via diffusion (extracellular to periplasm)
   Citrate [extracellular space] <-> Citrate [periplasm]

11. Cellobiose transport transport via diffusion extracellular to periplasm
   Cellobiose [extracellular space] <-> Cellobiose [periplasm]
   Genes: WP_089686747.1

12. Cellobiose transport via permease
   Cellobiose [periplasm] -> Cellobiose [cytosol]

13. Chloride (Cl-1) transport via diffusion (extracellular to periplasm)
   Chloride [extracellular space] <-> Chloride [periplasm]
   Genes: WP_089677871.1 or WP_089684089.1

14. CO2 transport via diffusion (extracellular to periplasm)
   CO2 [extracellular space] <-> CO2 [periplasm]
   Genes: WP_089677871.1 or WP_089684089.1

15. Cobalt (Co+2) transport via diffusion (extracellular to periplasm)
   Co2+ [extracellular space] <-> Co2+ [periplasm]
   Genes: WP_089677871.1 or WP_089684089.1

16. Copper (Cu+2) transport via diffusion (extracellular to periplasm)
   Cu2+ [extracellular space] <-> Cu2+ [periplasm]
   Genes: WP_089677871.1 or WP_089684089.1

17. Copper (Cu+1) transport via diffusion (extracellular to periplasm)
   Cu+ [extracellular space] <-> Cu+ [periplasm]
   Genes: WP_089677871.1 or WP_089684089.1

18. D-arabinose transport via diffusion (extracellular to periplasm)
   D Arabinose [extracellular space] <-> D Arabinose [periplasm]
   Genes: WP_089686747.1

19. Decanoate transport via diffusion (extracellular to periplasm)
   Decanoate (n-C10:0) [extracellular space] <-> Decanoate (n-C10:0) [periplasm]

20. Ethanol transport via diffusion (extracellular to periplasm)
   Ethanol [extracellular space] <-> Ethanol [periplasm]
   Genes: WP_089677871.1 or WP_089684089.1

21. Iron (II) transport via diffusion (extracellular to periplasm)
   Fe2+ [extracellular space] <-> Fe2+ [periplasm]
   Genes: WP_089677871.1 or WP_089684089.1

22. Iron (III) transport via diffusion (extracellular to periplasm)
   Fe3+ [extracellular space] <-> Fe3+ [periplasm]
   Genes: WP_089677871.1 or WP_089684089.1

23. Formate transport via diffusion (extracellular to periplasm)
   Formate [extracellular space] <-> Formate [periplasm]
   Genes: WP_089677871.1 or WP_089684089.1

24. L-fucose transport via diffusion (extracellular to periplasm)
   L-Fucose [extracellular space] <-> L-Fucose [periplasm]

25. D-galactose transport via diffusion (extracellular to periplasm)
   D-Galactose [extracellular space] <-> D-Galactose [periplasm]

26. D-galacturonate transport via diffusion (extracellular to periplasm)
   D-Galacturonate [extracellular space] <-> D-Galacturonate [periplasm]
   Genes: WP_089677871.1 or WP_089684089.1

27. D-glucuronat transport via diffusion (extracellular to periplasm)
   D-Glucuronate [extracellular space] <-> D-Glucuronate [periplasm]
   Genes: WP_089677871.1 or WP_089684089.1

28. L-glutamine transport via diffusion (extracellular to periplasm)
   L-Glutamine [extracellular space] <-> L-Glutamine [periplasm]

29. Glycerol-3-phosphate transport via diffusion (extracellular to periplasm)
   Glycerol 3-phosphate [extracellular space] <-> Glycerol 3-phosphate [periplasm]

30. Glycerol transport via diffusion (extracellular to periplasm)
   Glycerol [extracellular space] <-> Glycerol [periplasm]
   Genes: WP_089677871.1 or WP_089684089.1

31. H2O transport via diffusion (extracellular to periplasm)
   H2O [extracellular space] <-> H2O [periplasm]
   Genes: WP_089677871.1 or WP_089684089.1 or WP_089686776.1 (can also be spontaneous)

32. Hydrogen transport via diffusion (extracellular to periplasm)
   H2 [extracellular space] <-> H2 [periplasm]
   Genes: WP_089677871.1 or WP_089684089.1

33. Proton transport via diffusion (extracellular to periplasm)
   H+ [extracellular space] <-> H+ [periplasm]
   Genes: WP_089677871.1 or WP_089684089.1

34. Hexanoate transport via diffusion (extracellular to periplasm)
   Hexanoate (n-C6:0) [extracellular space] <-> Hexanoate (n-C6:0) [periplasm]

35. Hypoxanthine transport via diffusion (extracellular to periplasm)
   Hypoxanthine [extracellular space] <-> Hypoxanthine [periplasm]
   Genes: WP_089677871.1 or WP_089684089.1

36. Citrate transport via diffusion extracellular to periplasm
   Isocitrate [extracellular space] <-> Isocitrate [periplasm]

37. L-idonate transport via diffusion (extracellular to periplasm)
   L-Idonate [extracellular space] <-> L-Idonate [periplasm]

38. L-isoleucine transport via diffusion (extracellular to periplasm)
   L-Isoleucine [extracellular space] <-> L-Isoleucine [periplasm]
   Genes: WP_089677871.1 or WP_089684089.1

39. Inositol transport via diffusion (extracellular to periplasm)
   Myo-Inositol [extracellular space] <-> Myo-Inositol [periplasm]

40. Potassium transport via diffusion (extracellular to periplasm)
   Potassium [extracellular space] <-> Potassium [periplasm]
   Genes: WP_089677871.1 or WP_089684089.1

41. L-alanyl-D-glutamate transport via diffusion (extracellular to periplasm)
   L-alanine-D-glutamate [extracellular space] <-> L-alanine-D-glutamate [periplasm]

42. L-alanyl-L-glutamate transport via diffusion (extracellular to periplasm)
   L-alanine-L-glutamate [extracellular space] <-> L-alanine-L-glutamate [periplasm]

43. Lactose transport via diffusion (extracellular to periplasm)
   Lactose [extracellular space] <-> Lactose [periplasm]

44. L-leucine transport via diffusion (extracellular to periplasm)
   L-Leucine [extracellular space] <-> L-Leucine [periplasm]
   Genes: WP_089677871.1 or WP_089684089.1

45. Methanol transport via diffusion (extracellular to periplasm)
   Methanol [extracellular space] <-> Methanol [periplasm]
   Genes: WP_089677871.1 or WP_089684089.1

46. Magnesium (Mg+2) transport via diffusion (extracellular to periplasm)
   Magnesium [extracellular space] <-> Magnesium [periplasm]
   Genes: WP_089677871.1 or WP_089684089.1

47. Manganese (Mn+2) transport via diffusion (extracellular to periplasm)
   Mn2+ [extracellular space] <-> Mn2+ [periplasm]
   Genes: WP_089677871.1 or WP_089684089.1

48. Sodium transport via diffusion (extracellular to periplasm)
   Sodium [extracellular space] <-> Sodium [periplasm]
   Genes: WP_089677871.1 or WP_089684089.1

49. Ammonia transport via diffusion (extracellular to periplasm)
   Ammonium [extracellular space] <-> Ammonium [periplasm]
   Genes: WP_089677871.1 or WP_089684089.1 (can also be spontaneous)

50. Nickel transport via diffusion (extracellular to periplasm)
   Nickel [extracellular space] <-> Nickel [periplasm]
   Genes: WP_089677871.1 or WP_089684089.1

51. Nitrite transport via diffusion (extracellular to periplasm)
   Nitrite [extracellular space] <-> Nitrite [periplasm]
   Genes: WP_089677871.1 or WP_089684089.1

52. Nitrate transport via diffusion (extracellular to periplasm)
   Nitrate [extracellular space] <-> Nitrate [periplasm]
   Genes: WP_089677871.1 or WP_089684089.1

53. Octanoate transport via diffusion (extracellular to periplasm)
   Octanoate (n-C8:0) [extracellular space] <-> Octanoate (n-C8:0) [periplasm]

54. Phenethylacetaldehyde transport via diffusion (extracellular to periplasm)
   Phenylacetaldehyde [extracellular space] <-> Phenylacetaldehyde [periplasm]

55. Phosphate transport via diffusion (extracellular to periplasm)
   Phosphate [extracellular space] <-> Phosphate [periplasm]
   Genes: WP_089677871.1 or WP_089684089.1

56. Propionate transport via diffusion
   Propionate (n-C3:0) [extracellular space] <-> Propionate (n-C3:0) [periplasm]
   Genes: WP_089677871.1 or WP_089684089.1

57. L-proline transport via diffusion (extracellular to periplasm)
   L-Proline [extracellular space] <-> L-Proline [periplasm]

58. Pyruvate transport via diffusion (extracellular to periplasm)
   Pyruvate [extracellular space] <-> Pyruvate [periplasm]
   Genes: WP_089677871.1 or WP_089684089.1

59. Raffinose transport transport via diffusion extracellular to periplasm
   Raffinose [extracellular space] <-> Raffinose [periplasm]
   Genes: WP_089686747.1

60. Sulfate transport via diffusion (extracellular to periplasm)
   Sulfate [extracellular space] <-> Sulfate [periplasm]
   Genes: WP_089677871.1 or WP_089684089.1

61. D-tartrate transport via diffusion (extracellular to periplasm)
   D-tartrate [extracellular space] <-> D-tartrate [periplasm]

62. Taurine transport via diffusion (extracellular to periplasm)
   Taurine [extracellular space] <-> Taurine [periplasm]
   Genes: WP_089677871.1 or WP_089684089.1

63. Trehalose transport via diffusion (extracellular to periplasm)
   Trehalose [extracellular space] <-> Trehalose [periplasm]

64. Thiosulfate transport via diffusion (extracellular to periplasm)
   Thiosulfate [extracellular space] <-> Thiosulfate [periplasm]
   Genes: WP_089677871.1 or WP_089684089.1

65. L-valine transport via diffusion (extracellular to periplasm)
   L-Valine [extracellular space] <-> L-Valine [periplasm]
   Genes: WP_089677871.1 or WP_089684089.1

66. D-xylose transport via diffusion (extracellular to periplasm)
   D-Xylose [extracellular space] <-> D-Xylose [periplasm]

67. L-xylulose transport via diffusion (extracellular to periplasm)
   L-Xylulose [extracellular space] <-> L-Xylulose [periplasm]

68. Zinc (Zn+2) transport via diffusion (extracellular to periplasm)
   Zinc [extracellular space] <-> Zinc [periplasm]
   Genes: WP_089677871.1 or WP_089684089.1

Subsystem: Transport, Outer Membrane Porin